Nutrient uptake > metal homeostasis > reduction-based strategy uptake
Secale cereale, MapMan bin assignment (PLAZA 5.0)

Identifier: 25.4.1
Parent bin: Nutrient uptake > metal homeostasis
Child terms with annotated genes: Nutrient uptake > metal homeostasis > reduction-based strategy uptake > metal ion-chelate reductase (FRO) (4)

Nutrient uptake > metal homeostasis > reduction-based strategy uptake > metal ion-chelate reductase (FRO) (4):
GWHGASIY009052, GWHGASIY010107, GWHGASIY010672, GWHGASIY010119
